Organism: Setaria italica
Source: SetariaCyc table of 20230103 (computationally predicted pathway/genome database)

Reaction steps:
1. 2 geranylgeranyl diphosphate => prephytoene diphosphate + diphosphate (EC 2.5.1.32)
   enzyme: 15-cis-phytoene synthase, encoded by Seita.4G288600, Seita.3G397800, Seita.2G303000
2. prephytoene diphosphate => 15-cis-phytoene + diphosphate (EC 2.5.1.32)
   enzyme: 15-cis-phytoene synthase, encoded by Seita.4G288600, Seita.3G397800, Seita.2G303000
3. 15-cis-phytoene + a plastoquinone => 15,9'-di-cis-phytofluene + a plastoquinol
   enzyme: 15-cis-phytoene desaturase, encoded by Seita.9G515900
4. 15,9'-di-cis-phytofluene + a plastoquinone => 9,15,9'-tri-cis-ζ-carotene + a plastoquinol
   enzyme: 15-cis-phytoene desaturase, encoded by Seita.9G515900
5. 9,15,9'-tri-cis-ζ-carotene <=> 9,9'-di-cis-ζ-carotene (EC 5.2.1.12; spontaneous)
   enzyme: ζ-carotene isomerase, encoded by Seita.3G304800
6. 9,9'-di-cis-ζ-carotene + an electron-transfer quinone => 7,9,9'-cis-neurosporene + an electron-transfer quinol
   enzyme: 9,9'-di-cis-ζ-carotene desaturase, encoded by Seita.2G077800
7. 7,9,9'-cis-neurosporene + an electron-transfer quinone => prolycopene + an electron-transfer quinol
   enzyme: 9,9′-dicis-ζ-carotene desaturase, encoded by Seita.2G077800
8. prolycopene => all-trans-lycopene (EC 5.2.1.13)
   enzyme: prolycopene isomerase, encoded by Seita.9G017300, Seita.9G017500, Seita.8G158400

Genes (9): Seita.4G288600, Seita.3G397800, Seita.2G303000, Seita.9G515900, Seita.3G304800, Seita.2G077800, Seita.9G017300, Seita.9G017500, Seita.8G158400

The pathway described above is: trans-lycopene biosynthesis II (oxygenic phototrophs and green sulfur bacteria)

Identifier: PWY-6475
Pathway class: Lycopene Biosynthesis
Part of: superpathway of carotenoid biosynthesis in plants
Linked pathways: geranylgeranyl diphosphate -> geranylgeranyl diphosphate biosynthesis
Evidence in the reference record: computational

Summary (from the reference record of this pathway):
General Background all-trans-lycopene is a bright red carotenoid pigment and phytochemical found in many photosynthetic organisms. Its name is derived from the name of the tomato plant, Solanum lycopersicum, in which it is found in large amounts. all-trans-lycopene is an important intermediate in the biosynthesis of many carotenoids, which are responsible for pigmentation, photosynthesis, and photo-protection in plants, algae, and other photosynthetic organisms. About This Pathway The first committed step of carotenoid biosynthesis is that of the formation of 15-cis-phytoene from all-trans-geranyl-geranyl diphosphate. This conversion is in fact a two-step reaction catalyzed by the enzyme phytoene synthase. Bacteria and plants differ in their conversion of 15-cis-phytoene to all-trans-lycopene. This pathway describes the pathway found in plant and cyanobacteria, while the bacterial pathway is described in trans-lycopene biosynthesis I (bacteria). The first committed step of carotenoid biosynthesis is that of the formation of 15-cis-phytoene from all-trans-geranyl-geranyl diphosphate. This conversion is in fact a two-step reaction catalyzed by the enzyme phytoene synthase. In plants 15-cis-phytoene then undergoes a series of four desaturation reactions leading to the formation of all-trans-lycopene via 9,15,9'-tri-cis-ζ-carotene, 9,9'-di-cis-ζ-carotene and prolycopene. To catalyze this transofrmation, plants and cyanobacteria require two phylogenetically related desaturases and two isomerases, encoded by PDS, Z-ISO, ZDS and CRTISO. The first desaturase, phytoene desaturase (PDS), removes two hydrogens and introduces trans double bonds at 11 and 11', along with a cis bond at the 9 and 9' double bond positions, producing 9,15,9'-tri-cis-ζ-carotene which is isomerized at the 15-cis double bond to 9,9'-di-cis-ζ-carotene by ζ-carotene isomerase (Z-ISO). The downstream steps in the pathway are still under investigation. In one proposed route for all-trans-lycopene formation, the second desaturase, ζ-carotene desaturase (ZDS), removes two hydrogens and introduces cis double bonds at the 7 and 7' positions, leading to formation of conjugated cis double bonds at 7,9 and 7', 9'. Finally, the second isomerase, carotene isomerase (CRTISO), isomerizes the cis double bonds at 7,9 and 7', 9', producing all-trans-lycopene [PMID 18948076, 20335404]. The accumulation of prolycopene in tangerine tomato mutants [PMID 15557094], as well as the biochemical activities tested for CRTISO and ZDS support the existence of this branch of the pathway [PMID 18948076, 15557094]. However, in vitro enzymatic assays reveal that carotene isomerase (CRTISO) can also act directly on 7,9,9'-cis-neurosporene indicating that an isomerization of this intermediate might precede the second desaturation. If this is the case, then the following reaction from 9'-cis-neurosporene to 7',9'-cis-lycopene would be expected to be catalyzed by a ZDS enzyme. The final proposed step in this pathway has not been experimentally verified but researchers hypothesize that CRTISO would catalyze this alternate reaction that leads to the production of all-trans-lycopene [PMID 15557094]. Additional assays revealed that plants use oxidized plastoquinones as electron acceptors in the desaturation sequence. Further research will be required to determine whether different plant species use one or more of these alternative routes for producing all-trans-lycopene in vivo.
